Organism: Cutaneotrichosporon oleaginosum. Proteins placed by automatic annotation (unreviewed entries).

Sub-pathway: dimethylallyl diphosphate from isopentenyl diphosphate
Step 1 of 1: isopentenyl-diphosphate Delta-isomerase (EC 5.3.3.2). Genes: CC85DRAFT_286769 (A0A0J0XJ33)
  isopentenyl diphosphate = dimethylallyl diphosphate [RHEA:23284]

Pathway: dimethylallyl diphosphate biosynthesis (isoprenoid biosynthesis) in Cutaneotrichosporon oleaginosum.
